A KEGG organism pathway
Organism: Microcella alkaliphila (Prokaryotes > Bacteria > Actinomycetota > Microcella)
Projected from a reference pathway through KEGG orthologs, so not all of it need apply to this organism.

Reaction sequence 1:
1. L-Aspartate => 4-Phospho-L-aspartate. ATP + L-Aspartate <=> ADP + 4-Phospho-L-aspartate (R00480, EC 2.7.2.4). Catalysed by aspartate kinase: lysC (MalAC0309_2453).
2. 4-Phospho-L-aspartate => L-Aspartate 4-semialdehyde. L-Aspartate 4-semialdehyde + Orthophosphate + NADP+ <=> 4-Phospho-L-aspartate + NADPH + H+ (R02291, EC 1.2.1.11). Catalysed by aspartate-semialdehyde dehydrogenase: asd (MalAC0309_2452).
3. L-Aspartate 4-semialdehyde <=> L-Homoserine. L-Homoserine + NAD+ <=> L-Aspartate 4-semialdehyde + NADH + H+ (R01773, EC 1.1.1.3). Catalysed by homoserine dehydrogenase: MalAC0309_1861. Alternatively: L-Homoserine + NADP+ <=> L-Aspartate 4-semialdehyde + NADPH + H+ (R01775, EC 1.1.1.3). Catalysed by homoserine dehydrogenase: MalAC0309_1861.
4. L-Homoserine => O-Phospho-L-homoserine. ATP + L-Homoserine <=> ADP + O-Phospho-L-homoserine (R01771, EC 2.7.1.39). Catalysed by homoserine kinase: thrB (MalAC0309_1859).
5. O-Phospho-L-homoserine => L-Threonine. O-Phospho-L-homoserine + H2O <=> L-Threonine + Orthophosphate (R01466, EC 4.2.3.1). Catalysed by threonine synthase: MalAC0309_1860.

Reaction sequence 2:
1. 3-Phospho-D-glycerate <=> 3-Phosphonooxypyruvate. 3-Phospho-D-glycerate + NAD+ <=> 3-Phosphonooxypyruvate + NADH + H+ (R01513, EC 1.1.1.95). Catalysed by D-3-phosphoglycerate dehydrogenase / 2-oxoglutarate reductase: MalAC0309_2198.
2. 3-Phosphonooxypyruvate <=> O-Phospho-L-serine. O-Phospho-L-serine + 2-Oxoglutarate <=> 3-Phosphonooxypyruvate + L-Glutamate (R04173, EC 2.6.1.52). Catalysed by phosphoserine aminotransferase: serC (MalAC0309_0638).
3. O-Phospho-L-serine => L-Serine. O-Phospho-L-serine + H2O <=> L-Serine + Orthophosphate (R00582, EC 3.1.3.3). Catalysed by phosphoserine phosphatase: serB (MalAC0309_1494).

Reaction sequence 3:
1. Glycine + Lipoylprotein <=> [Protein]-S8-aminomethyldihydrolipoyllysine + CO2 (R03425, EC 1.4.4.2). Catalysed by glycine cleavage system P protein (glycine dehydrogenase): gcvP (MalAC0309_0911).
2. [Protein]-S8-aminomethyldihydrolipoyllysine + Tetrahydrofolate <=> Dihydrolipoylprotein + 5,10-Methylenetetrahydrofolate + Ammonia (R04125, EC 2.1.2.10). Catalysed by glycine cleavage system T protein (aminomethyltransferase): gcvT (MalAC0309_0909).
3. Dihydrolipoylprotein => Lipoylprotein. Dihydrolipoylprotein + NAD+ <=> Lipoylprotein + NADH + H+ (R03815, EC 1.8.1.4). Catalysed by dihydrolipoyl dehydrogenase: MalAC0309_1323.
4. From the substrate of step 2: Glycine + Tetrahydrofolate => Ammonia + 5,10-Methylenetetrahydrofolate. Glycine + Tetrahydrofolate + NAD+ <=> 5,10-Methylenetetrahydrofolate + Ammonia + CO2 + NADH + H+ (R01221, EC 1.4.1.27). Catalysed by glycine cleavage system P protein (glycine dehydrogenase): gcvP; dihydrolipoyl dehydrogenase: MalAC0309_1323; glycine cleavage system T protein (aminomethyltransferase): gcvT; glycine cleavage system H protein: gcvH (MalAC0309_0910).

Further reactions:
* Glycine <=> L-Serine. 5,10-Methylenetetrahydrofolate + Glycine + H2O <=> Tetrahydrofolate + L-Serine (R00945, EC 2.1.2.1). Catalysed by glycine hydroxymethyltransferase: glyA (MalAC0309_0589).
* L-Serine => Pyruvate. L-Serine <=> Pyruvate + Ammonia (R00220, EC 4.3.1.17, 4.3.1.19). Catalysed by L-serine dehydratase: sdaA (MalAC0309_0822); threonine dehydratase: ilvA (MalAC0309_0852).
* L-Serine + L-Homocysteine => L-Cystathionine. L-Serine + L-Homocysteine <=> L-Cystathionine + H2O (R01290, EC 4.2.1.22). Catalysed by cystathionine beta-synthase: MalAC0309_2536.
* Betaine aldehyde => Betaine. Betaine aldehyde + NAD+ + H2O <=> Betaine + NADH + 2 H+ (R02565, EC 1.2.1.8). Catalysed by betaine-aldehyde dehydrogenase: MalAC0309_1834, MalAC0309_2631.
* Betaine aldehyde => Betaine. Betaine aldehyde + NADP+ + H2O <=> Betaine + NADPH + 2 H+ (R02566, EC 1.2.1.8). Catalysed by betaine-aldehyde dehydrogenase: MalAC0309_1834, MalAC0309_2631.
* L-Threonine <=> Glycine. L-Threonine <=> Glycine + Acetaldehyde (R00751, EC 4.1.2.48). Catalysed by threonine aldolase: MalAC0309_0088.
* Glycine <=> L-Allothreonine. L-Allothreonine <=> Glycine + Acetaldehyde (R06171, EC 4.1.2.48). Catalysed by threonine aldolase: MalAC0309_0088.
* L-Threonine => 2-Oxobutanoate. L-Threonine <=> 2-Oxobutanoate + Ammonia (R00996, EC 4.3.1.19). Catalysed by threonine dehydratase: ilvA.
* L-Serine => L-Cysteine. L-Serine + Hydrogen sulfide <=> L-Cysteine + H2O (R00891, EC 4.2.1.22). Catalysed by cystathionine beta-synthase: MalAC0309_2536.
* L-Serine => L-Tryptophan. L-Serine + Indoleglycerol phosphate <=> L-Tryptophan + D-Glyceraldehyde 3-phosphate + H2O (R02722, EC 4.2.1.20). Catalysed by tryptophan synthase alpha chain: trpA (MalAC0309_1433); tryptophan synthase beta chain: MalAC0309_1432.
* D-Glycerate => 2-Phospho-D-glycerate. D-Glycerate + ATP <=> 2-Phospho-D-glycerate + ADP (R08572, EC 2.7.1.165). Catalysed by glycerate 2-kinase: MalAC0309_0093, MalAC0309_2509.
* 2-Phospho-D-glycerate <=> 3-Phospho-D-glycerate (R01518, EC 5.4.2.11). Catalysed by 2,3-bisphosphoglycerate-dependent phosphoglycerate mutase: gpm (MalAC0309_2406).

The pathway described above: Glycine, serine and threonine metabolism - Microcella alkaliphila
KEGG pathway malk00260
Class: Metabolism > Amino acid metabolism

Serine is derived from 3-phospho-D-glycerate, an intermediate of glycolysis, and glycine is derived from serine. Threonine is an essential amino acid, which animals cannot synthesize. In bacteria and plants, threonine is derived from aspartate.

Modules complete in this genome:
* Serine biosynthesis, glycerate-3P => serine (M00020)
* Threonine biosynthesis, aspartate => homoserine => threonine (M00018)
* Glycine cleavage system (M00621)
